Organism: Phyllostachys edulis
Source: MapMan bin assignment (PLAZA 5.0)

RNA-directed (RdDM) pathway (65):
PH02Gene00959, PH02Gene00965, PH02Gene01782, PH02Gene02386, PH02Gene03748, PH02Gene03874, PH02Gene04073, PH02Gene04502, PH02Gene05151, PH02Gene05583, PH02Gene08458, PH02Gene11612, PH02Gene12212, PH02Gene13178, PH02Gene13588, PH02Gene16188, PH02Gene16358, PH02Gene16566, PH02Gene17190, PH02Gene17305, PH02Gene17484, PH02Gene17511, PH02Gene20129, PH02Gene20132, PH02Gene20232,
PH02Gene21402, PH02Gene22705, PH02Gene22711, PH02Gene23852, PH02Gene23853, PH02Gene23855, PH02Gene28135, PH02Gene28761, PH02Gene29547, PH02Gene29669, PH02Gene29671, PH02Gene30094, PH02Gene30258, PH02Gene30724, PH02Gene32579, PH02Gene33549, PH02Gene34933, PH02Gene36671, PH02Gene37433, PH02Gene38262, PH02Gene39315, PH02Gene39629, PH02Gene40058, PH02Gene41755, PH02Gene41943,
PH02Gene42058, PH02Gene42660, PH02Gene42734, PH02Gene43350, PH02Gene43613, PH02Gene43795, PH02Gene43973, PH02Gene44622, PH02Gene44652, PH02Gene45633, PH02Gene46544, PH02Gene47633, PH02Gene47891, PH02Gene47908, PH02Gene48539

RNA-independent (22):
PH02Gene00241, PH02Gene04708, PH02Gene06745, PH02Gene07165, PH02Gene07414, PH02Gene07529, PH02Gene11841, PH02Gene12456, PH02Gene13538, PH02Gene13980, PH02Gene18765, PH02Gene20309, PH02Gene23706, PH02Gene25140, PH02Gene25141, PH02Gene25728, PH02Gene32975, PH02Gene34214, PH02Gene38782, PH02Gene42904, PH02Gene43167, PH02Gene48894

ROS1-mediated demethylation (17):
PH02Gene05227 PH02Gene05376 PH02Gene09096 PH02Gene17322 PH02Gene28962 PH02Gene32075 PH02Gene33161 PH02Gene33163 PH02Gene34232 PH02Gene36071 PH02Gene36320 PH02Gene36744 PH02Gene37484 PH02Gene39902 PH02Gene44653 PH02Gene44654 PH02Gene49643

Cytosine reader activities (12):
PH02Gene40505, PH02Gene04649, PH02Gene27626, PH02Gene21507, PH02Gene46091, PH02Gene16894, PH02Gene16721, PH02Gene04648, PH02Gene21511, PH02Gene16006, PH02Gene02790, PH02Gene47417

MapMan bin: Chromatin organisation > DNA methylation
Identifier: 12.5
Parent bin: Chromatin organisation
Child terms with annotated genes: Chromatin organisation > DNA methylation > RNA-directed DNA methylation (RdDM) pathway (65); Chromatin organisation > DNA methylation > RNA-independent DNA methylation (22); Chromatin organisation > DNA methylation > ROS1-mediated DNA demethylation (17); Chromatin organisation > DNA methylation > cytosine methylation reader activities (12)
